MapMan bin: Cell division > plastid division > plastidic peptidoglycan system
Species: Spirodela polyrhiza
Database: MapMan bin assignment (MapMan store resource 545)
Identifier: 13.5.5
Parent bin: Cell division > plastid division
Child terms with annotated genes: Cell division > plastid division > plastidic peptidoglycan system > UDP-N-acetylmuramic acid pentapeptide formation (2); Cell division > plastid division > plastidic peptidoglycan system > GlcNAc:UDP-N-acetylmuramic acid pentapeptide-PP-undecaprenol formation (1)

Cell division > plastid division > plastidic peptidoglycan system > UDP-N-acetylmuramic acid pentapeptide formation (2):
- spipo23g0044100
- spipo1g0029900

Cell division > plastid division > plastidic peptidoglycan system > GlcNAc:UDP-N-acetylmuramic acid pentapeptide-PP-undecaprenol formation (1):
spipo25g0004300
